Organism: Chitinilyticum piscinae. Proteins placed by automatic annotation (unreviewed entries).

Sub-pathway: pyridoxine 5'-phosphate from D-erythrose 4-phosphate
Step 3 of 5: phosphoserine transaminase (EC 2.6.1.52). Genes: serC (INR99_15240, A0A8J7FNJ0)
  O-phospho-L-serine + 2-oxoglutarate = 3-phosphooxypyruvate + L-glutamate [RHEA:14329]
  4-(phosphooxy)-L-threonine + 2-oxoglutarate = (R)-3-hydroxy-2-oxo-4-phosphooxybutanoate + L-glutamate [RHEA:16573]
Step 4 of 5: 4-hydroxythreonine-4-phosphate dehydrogenase (EC 1.1.1.262). Genes: pdxA (INR99_14620, A0A8J7K2K1)
  4-(phosphooxy)-L-threonine + NAD(+) = 3-amino-2-oxopropyl phosphate + CO2 + NADH [RHEA:32275]
Step 5 of 5: pyridoxine 5'-phosphate synthase (EC 2.6.99.2). Genes: pdxJ (INR99_04220, A0A8J7K114)
  3-amino-2-oxopropyl phosphate + 1-deoxy-D-xylulose 5-phosphate = pyridoxine 5'-phosphate + phosphate + 2 H2O + H(+) [RHEA:15265]

Pathway: pyridoxine 5'-phosphate biosynthesis (cofactor biosynthesis) in Chitinilyticum piscinae.
